Arginine and proline metabolism - Pseudomonas versuta
KEGG pathway ppsy00330
Organism: Pseudomonas versuta (Prokaryotes > Bacteria > other Gammaproteobacteria > Pseudomonas)
Derived from the reference map by orthology, which does not show that the pathway is active here.
Class: Metabolism > Amino acid metabolism

Arginine succinyltransferase pathway, arginine => glutamate (module M00879, complete in this genome)
1. L-Arginine => N2-Succinyl-L-arginine. Succinyl-CoA + L-Arginine <=> CoA + N2-Succinyl-L-arginine (R00832, EC 2.3.1.109). Catalysed by arginine N-succinyltransferase: AOC04_14465, AOC04_14470.
2. N2-Succinyl-L-arginine => N2-Succinyl-L-ornithine. N2-Succinyl-L-arginine + 2 H2O <=> N2-Succinyl-L-ornithine + CO2 + 2 Ammonia (R04189, EC 3.5.3.23). Catalysed by succinylarginine dihydrolase: AOC04_14455.
3. N2-Succinyl-L-ornithine => N-Succinyl-L-glutamate 5-semialdehyde. N2-Succinyl-L-ornithine + 2-Oxoglutarate <=> N-Succinyl-L-glutamate 5-semialdehyde + L-Glutamate (R04217, EC 2.6.1.81). Catalysed by succinylornithine aminotransferase: argD (AOC04_14475).
4. N-Succinyl-L-glutamate 5-semialdehyde => N-Succinyl-L-glutamate. N-Succinyl-L-glutamate 5-semialdehyde + NAD+ + H2O <=> N-Succinyl-L-glutamate + NADH + H+ (R05049, EC 1.2.1.71). Catalysed by succinylglutamic semialdehyde dehydrogenase: astD (AOC04_14460).
5. N-Succinyl-L-glutamate => L-Glutamate. N-Succinyl-L-glutamate + H2O <=> L-Glutamate + Succinate (R00411, EC 3.5.1.96). Catalysed by succinylglutamate desuccinylase: AOC04_14445.

Proline biosynthesis, glutamate => proline (module M00015, complete in this genome)
1. L-Glutamate => L-Glutamyl 5-phosphate. ATP + L-Glutamate <=> ADP + L-Glutamyl 5-phosphate (R00239, EC 2.7.2.11). Catalysed by glutamate 5-kinase: AOC04_00405.
2. L-Glutamyl 5-phosphate => L-Glutamate 5-semialdehyde. L-Glutamate 5-semialdehyde + Orthophosphate + NADP+ <=> L-Glutamyl 5-phosphate + NADPH + H+ (R03313, EC 1.2.1.41). Catalysed by glutamate-5-semialdehyde dehydrogenase: AOC04_23110.
3. L-Glutamate 5-semialdehyde <=> (S)-1-Pyrroline-5-carboxylate. L-Glutamate 5-semialdehyde <=> (S)-1-Pyrroline-5-carboxylate + H2O (R03314). Non-enzymatic.
4. (S)-1-Pyrroline-5-carboxylate <=> L-Proline. L-Proline + NADP+ <=> (S)-1-Pyrroline-5-carboxylate + NADPH + H+ (R01251, EC 1.5.1.2). Catalysed by pyrroline-5-carboxylate reductase: AOC04_21610.

Proline degradation, proline => glutamate (module M00970, complete in this genome)
1. L-Proline => (S)-1-Pyrroline-5-carboxylate. L-Proline + Quinone <=> (S)-1-Pyrroline-5-carboxylate + Hydroquinone (R01253, EC 1.5.5.2). Catalysed by RHH-type transcriptional regulator, proline utilization regulon repressor / proline dehydrogenase / delta 1-pyrroline-5-carboxylate dehydrogenase: putA (AOC04_18405).
2. (S)-1-Pyrroline-5-carboxylate <=> L-Glutamate 5-semialdehyde. L-Glutamate 5-semialdehyde <=> (S)-1-Pyrroline-5-carboxylate + H2O (R03314). Non-enzymatic.
3. L-Glutamate 5-semialdehyde => L-Glutamate. L-Glutamate 5-semialdehyde + NADP+ + H2O <=> L-Glutamate + NADPH + H+ (R13148, EC 1.2.1.88). Catalysed by RHH-type transcriptional regulator, proline utilization regulon repressor / proline dehydrogenase / delta 1-pyrroline-5-carboxylate dehydrogenase: putA.

Further reactions
* L-Arginine => Agmatine. L-Arginine <=> Agmatine + CO2 (R00566, EC 4.1.1.19). Catalysed by arginine decarboxylase: AOC04_17630.
* N4-Acetylaminobutanal => 4-Acetamidobutanoate. N4-Acetylaminobutanal + NAD+ + H2O <=> 4-Acetamidobutanoate + NADH + H+ (R05050, EC 1.2.1.3). Catalysed by aldehyde dehydrogenase (NAD+): AOC04_08350.
* gamma-L-Glutamylputrescine => gamma-Glutamyl-gamma-aminobutyraldehyde. gamma-L-Glutamylputrescine + H2O + Oxygen <=> gamma-Glutamyl-gamma-aminobutyraldehyde + Ammonia + Hydrogen peroxide (R07415, EC 1.4.3.-). Catalysed by gamma-glutamylputrescine oxidase: AOC04_05385, AOC04_07755, AOC04_17105, AOC04_20600.
* (S)-1-Pyrroline-5-carboxylate <=> L-Proline. L-Proline + NAD+ <=> (S)-1-Pyrroline-5-carboxylate + NADH + H+ (R01248, EC 1.5.1.2). Catalysed by pyrroline-5-carboxylate reductase: AOC04_21610.
* L-Ornithine => Putrescine. L-Ornithine <=> Putrescine + CO2 (R00670, EC 4.1.1.17). Catalysed by ornithine decarboxylase: AOC04_00660.
* 4-Guanidinobutanamide => 4-Guanidinobutanoate. 4-Guanidinobutanamide + H2O <=> 4-Guanidinobutanoate + Ammonia (R03180, EC 3.5.1.4). Catalysed by amidase: AOC04_07855, AOC04_10795, AOC04_11325.
* 4-Guanidinobutanoate <=> 4-Aminobutanoate. 4-Guanidinobutanoate + H2O <=> 4-Aminobutanoate + Urea (R01990, EC 3.5.3.7). Catalysed by guanidinobutyrase: AOC04_12945.
* 4-Guanidinobutanal => 4-Guanidinobutanoate. 4-Guanidinobutanal + NAD+ + H2O <=> 4-Guanidinobutanoate + NADH + H+ (R03177, EC 1.2.1.54). Catalysed by 4-guanidinobutyraldehyde dehydrogenase / NAD-dependent aldehyde dehydrogenase: AOC04_20625.
* Agmatine => N-Carbamoylputrescine. Agmatine + H2O <=> N-Carbamoylputrescine + Ammonia (R01416, EC 3.5.3.12). Catalysed by agmatine deiminase: AOC04_19260.
* 4-Aminobutyraldehyde => 4-Aminobutanoate. 4-Aminobutyraldehyde + NADP+ + H2O <=> 4-Aminobutanoate + NADPH + H+ (R01986, EC 1.2.1.3). Catalysed by aldehyde dehydrogenase (NAD+): AOC04_08350.
* 4-Aminobutyraldehyde => 4-Aminobutanoate. 4-Aminobutyraldehyde + NAD+ + H2O <=> 4-Aminobutanoate + NADH + H+ (R02549, EC 1.2.1.3, 1.2.1.-). Catalysed by aldehyde dehydrogenase (NAD+): AOC04_08350; 4-guanidinobutyraldehyde dehydrogenase / NAD-dependent aldehyde dehydrogenase: AOC04_20625.
* Putrescine => 4-Aminobutyraldehyde. Putrescine + Pyruvate <=> 4-Aminobutyraldehyde + L-Alanine (R08714, EC 2.6.1.113). Catalysed by putrescine---pyruvate transaminase: AOC04_21190.
* Carboxyspermidine => Spermidine. Carboxyspermidine <=> Spermidine + CO2 (R09081, EC 4.1.1.96). Catalysed by carboxynorspermidine decarboxylase: AOC04_07625.
* Creatine => Urea + Sarcosine. Creatine + H2O <=> Sarcosine + Urea (R01566, EC 3.5.3.3). Catalysed by creatinase: AOC04_06990.
* Creatinine => N-Methylhydantoin. Creatinine + H2O <=> N-Methylhydantoin + Ammonia (R02922, EC 3.5.4.21). Catalysed by cytosine/creatinine deaminase: AOC04_11145, AOC04_14150.
* N-Methylhydantoin <=> N-Carbamoylsarcosine. ATP + N-Methylhydantoin + 2 H2O <=> ADP + Orthophosphate + N-Carbamoylsarcosine (R03187, EC 3.5.2.14). Catalysed by N-methylhydantoinase A: AOC04_08825; N-methylhydantoinase B: AOC04_08830.
* L-Glutamate 5-semialdehyde => L-Glutamate. L-Glutamate 5-semialdehyde + NAD+ + H2O <=> L-Glutamate + NADH + H+ (R00245, EC 1.2.1.88). Catalysed by RHH-type transcriptional regulator, proline utilization regulon repressor / proline dehydrogenase / delta 1-pyrroline-5-carboxylate dehydrogenase: putA.
* (S)-1-Pyrroline-5-carboxylate => L-Glutamate. (S)-1-Pyrroline-5-carboxylate + NAD+ + 2 H2O <=> L-Glutamate + NADH + H+ (R00707, EC 1.2.1.88). Catalysed by RHH-type transcriptional regulator, proline utilization regulon repressor / proline dehydrogenase / delta 1-pyrroline-5-carboxylate dehydrogenase: putA.
* L-1-Pyrroline-3-hydroxy-5-carboxylate => Hydroxyproline. Hydroxyproline + NAD+ <=> L-1-Pyrroline-3-hydroxy-5-carboxylate + NADH + H+ (R03291, EC 1.5.1.2). Catalysed by pyrroline-5-carboxylate reductase: AOC04_21610.
* L-1-Pyrroline-3-hydroxy-5-carboxylate => Hydroxyproline. Hydroxyproline + NADP+ <=> L-1-Pyrroline-3-hydroxy-5-carboxylate + NADPH + H+ (R03293, EC 1.5.1.2). Catalysed by pyrroline-5-carboxylate reductase: AOC04_21610.
* L-4-Hydroxyglutamate semialdehyde => L-erythro-4-Hydroxyglutamate. L-erythro-4-Hydroxyglutamate + NADH + H+ <=> L-4-Hydroxyglutamate semialdehyde + NAD+ + H2O (R05051, EC 1.2.1.88). Catalysed by RHH-type transcriptional regulator, proline utilization regulon repressor / proline dehydrogenase / delta 1-pyrroline-5-carboxylate dehydrogenase: putA.
* L-erythro-4-Hydroxyglutamate => (4R)-4-Hydroxy-2-oxoglutarate. L-erythro-4-Hydroxyglutamate + 2-Oxoglutarate <=> (4R)-4-Hydroxy-2-oxoglutarate + L-Glutamate (R05052, EC 2.6.1.1). Catalysed by aspartate aminotransferase: AOC04_12810.
* L-1-Pyrroline-3-hydroxy-5-carboxylate => L-erythro-4-Hydroxyglutamate. L-1-Pyrroline-3-hydroxy-5-carboxylate + NAD+ + 2 H2O <=> L-erythro-4-Hydroxyglutamate + NADH + H+ (R04444, EC 1.2.1.88). Catalysed by RHH-type transcriptional regulator, proline utilization regulon repressor / proline dehydrogenase / delta 1-pyrroline-5-carboxylate dehydrogenase: putA.
* L-1-Pyrroline-3-hydroxy-5-carboxylate => L-erythro-4-Hydroxyglutamate. L-1-Pyrroline-3-hydroxy-5-carboxylate + NADP+ + 2 H2O <=> L-erythro-4-Hydroxyglutamate + NADPH + H+ (R04445, EC 1.2.1.88). Catalysed by RHH-type transcriptional regulator, proline utilization regulon repressor / proline dehydrogenase / delta 1-pyrroline-5-carboxylate dehydrogenase: putA.
* Peptide => L-Proline. Peptide + H2O <=> L-Proline + Peptide (R00135, EC 3.4.11.5). Catalysed by proline iminopeptidase: AOC04_18820.
* Carboxynorspermidine => Norspermidine. Carboxynorspermidine <=> Norspermidine + CO2 (R09082, EC 4.1.1.96). Catalysed by carboxynorspermidine decarboxylase: AOC04_07625.

Modules complete in this genome
* Proline biosynthesis, glutamate => proline (M00015)
* Arginine succinyltransferase pathway, arginine => glutamate (M00879)
* Proline degradation, proline => glutamate (M00970)
